Pathway: Quorum sensing - Mammaliicoccus sciuri
KEGG pathway sscu02024
Organism: Mammaliicoccus sciuri (Prokaryotes > Bacteria > Bacilli > Mammaliicoccus)
The steps and any description are KEGG's general ones. This genome's genes are matched to them by orthology.
Class: Cellular Processes > Cellular community - prokaryotes

Interactions and regulation (reference wiring, genes placed by orthology)
- CEP64_03345 [agrD] is linked to CEP64_03340 [agrC] via AIP-1/AIP-2/AIP-3.
- CEP64_03340 [agrC] activates CEP64_03335 [agrA] by phosphorylation.
- CEP64_03335 [agrA] induces expression of CEP64_03335 [agrA], CEP64_03340 [agrC], CEP64_03345 [agrD] and CEP64_03350 [agrB].
- CEP64_02650 [luxS] is linked to R-THMF (relation type not given).
- CEP64_03350 [agrB] is linked to CEP64_03340 [agrC] via GBAP.
- CEP64_03335 [agrA] induces expression of CEP64_05140 [sspA].
- CEP64_02745 [spo0F] activates CEP64_05725 [spo0A] by phosphorylation.

Genes
- CEP64_02650: S-ribosylhomocysteine lyase [K07173; EC 4.4.1.21]
- hfq (CEP64_06825): RNA chaperone Hfq [K03666]
- CEP64_06470: anthranilate synthase component I [K01657; EC 4.1.3.27]
- CEP64_06465: glutamine amidotransferase [K01658; EC 4.1.3.27]
- CEP64_00865: N-acyl homoserine lactonase family protein [K13075; EC 3.1.1.81]
- CEP64_00185: long-chain fatty acid--CoA ligase [K01897; EC 6.2.1.3]
- ribD (CEP64_04395): bifunctional diaminohydroxyphosphoribosylaminopyrimidine deaminase/5-amino-6-(5-phosphoribosylamino)uracil reductase RibD [K11752; EC 3.5.4.26, 1.1.1.193]
- CEP64_01855: hypothetical protein [K09936]
- CEP64_03345: cyclic lactone autoinducer peptide [K07800]
- CEP64_03350: accessory regulator AgrB [K07813]
- CEP64_03340: GHKL domain-containing protein [K07706; EC 2.7.13.3]
- CEP64_03335: DNA-binding response regulator [K07707]
- CEP64_02560: hypothetical protein [K20338]
- CEP64_04440: transcriptional regulator [K20338]
- CEP64_08730: peptide ABC transporter substrate-binding protein [K15580]
- CEP64_08735: peptide ABC transporter substrate-binding protein [K15580]
- CEP64_08740: peptide ABC transporter substrate-binding protein [K15580]
- CEP64_08745: peptide ABC transporter substrate-binding protein [K15580]
- CEP64_09305: peptide ABC transporter substrate-binding protein [K15580]
- CEP64_08765: ABC transporter permease [K15581]
- CEP64_08760: ABC transporter permease [K15582]
- CEP64_08755: ABC transporter ATP-binding protein [K15583]
- CEP64_08750: ABC transporter ATP-binding protein [K10823]
- CEP64_13025: hypothetical protein [K02034]
- CEP64_00655: tagatose 1,6-diphosphate aldolase [K01635; EC 4.1.2.40]
- lacD (CEP64_06375): tagatose-bisphosphate aldolase [K01635; EC 4.1.2.40]
- CEP64_00490: OxaA precursor [K03217]
- CEP64_02925: hypothetical protein [K03217]
- CEP64_05140: serine protease [K01318; EC 3.4.21.19]
- CEP64_08545: hypothetical protein [K02250]
- CEP64_05080: protein translocase subunit SecDF [K12257]
- CEP64_11605: preprotein translocase subunit SecE [K03073]
- CEP64_09515: preprotein translocase subunit SecG [K03075]
- CEP64_02360: preprotein translocase subunit SecY [K03076]
- yajC (CEP64_05075): preprotein translocase subunit YajC [K03210]
- CEP64_09650: preprotein translocase subunit SecA [K03070; EC 7.4.2.8]
- CEP64_07330: signal recognition particle-docking protein FtsY [K03110]
- CEP64_07320: signal recognition particle protein [K03106; EC 3.6.5.4]
- CEP64_02745: response regulator [K02490]
- CEP64_05725: hypothetical protein [K07699]
